NADH dehydrogenase in Peteryoungia desertarenae ADMK78

Genome GCF_005860795.2 (Alphaproteobacteria); 15 of 15 orthologous groups present.

- NuoB, NADH:ubiquinone oxidoreductase 20 kD subunit (chain B) or related Fe-S oxidoreductase (COG0377; EC 7.1.1.2): FE840_RS11455 (WP_138289368.1, 193 aa)
- NuoD, NADH:ubiquinone oxidoreductase 49 kD subunit (chain D) (COG0649; EC 7.1.1.2): FE840_RS11470 (WP_138289371.1, 396 aa)
- NuoK, NADH:ubiquinone oxidoreductase subunit 11 or 4L (chain K) (COG0713; EC 7.1.1.2): FE840_RS11515 (WP_138289388.1, 102 aa)
- NuoA, NADH:ubiquinone oxidoreductase subunit 3 (chain A) (COG0838; EC 7.1.1.2): FE840_RS11450 (WP_138289366.1, 121 aa)
- NuoJ, NADH:ubiquinone oxidoreductase subunit 6 (chain J) (COG0839; EC 7.1.1.2): FE840_RS11510 (WP_138289386.1, 204 aa)
- NuoC, NADH:ubiquinone oxidoreductase 27 kD subunit (chain C) (COG0852; EC 7.1.1.2): FE840_RS11460 (WP_138289369.1, 200 aa)
- NuoH, NADH:ubiquinone oxidoreductase subunit 1 (chain H) (COG1005; EC 7.1.1.2): FE840_RS11500 (WP_138289382.1, 347 aa)
- NuoN, NADH:ubiquinone oxidoreductase subunit 2 (chain N) (COG1007; EC 7.1.1.2): FE840_RS11530 (WP_138289393.1, 481 aa)
- NuoM, NADH:ubiquinone oxidoreductase subunit 4 (chain M) (COG1008; EC 7.1.1.2): FE840_RS11525 (WP_138289391.1, 503 aa)
- NuoL, Membrane H+-translocase/NADH:ubiquinone oxidoreductase subunit 5 (chain L)/Multisubunit Na+/H+ antiporter, MnhA subunit (COG1009; EC 7.1.1.2): FE840_RS02040 (WP_138288511.1, 523 aa), FE840_RS09775 (WP_138288402.1, 814 aa), FE840_RS11520 (WP_138289389.1, 666 aa), FE840_RS16435 (WP_138286658.1, 772 aa)
- NuoG, NADH dehydrogenase/NADH:ubiquinone oxidoreductase 75 kD subunit (chain G) (COG1034; EC 7.1.1.2): FE840_RS11495 (WP_138289380.1, 693 aa)
- NuoI, Formate hydrogenlyase subunit 6/NADH:ubiquinone oxidoreductase 23 kD subunit (chain I) (COG1143; EC 7.1.1.2): FE840_RS11505 (WP_138289384.1, 163 aa)
- NuoF, NADH:ubiquinone oxidoreductase, NADH-binding 51 kD subunit (chain F) (COG1894; EC 7.1.1.2): FE840_RS03195 (WP_138287254.1, 518 aa), FE840_RS11485 (WP_138289376.1, 434 aa)
- NuoE, NADH:ubiquinone oxidoreductase 24 kD subunit (chain E) (COG1905; EC 7.1.1.2): FE840_RS03200 (WP_138287252.1, 159 aa), FE840_RS11480 (WP_138289375.1, 364 aa)
- NDUFA12, NADH:ubiquinone oxidoreductase NDUFA12 subunit (Leigh syndrome) (COG3761): FE840_RS11735 (WP_138289469.1, 132 aa)
